Target: Abhd6
Organism: Rattus norvegicus (translated from human by orthology)
Evidence: text mining, prediction, high-throughput screens or automatic expansion of pathway diagrams; not curated as such by hand
Identifier: Q5XI64
Protein name: Monoacylglycerol lipase ABHD6

Text-mined or predicted regulation:
1. Transcription factors without a cited paper, each regulates transcription of Abhd6: A0A8I5ZMQ8, Foxa1, Hnf4a, Mitf, Tfap2c [PAZAR, DoRothEA confidence D]; Egr1 [HOCOMOCO, PAZAR, DoRothEA confidence C]